Organism: Halopenitus persicus CBA1233, genome GCF_002355635.1 (Euryarchaeota); 13 of 21 orthologous groups of one pathway present.

- SUI1, Translation initiation factor 1 (eIF-1/SUI1) (COG0023): CPZ00_RS06210 (WP_021073263.1, 97 aa)
- Efp, Translation elongation factor P (EF-P)/translation initiation factor 5A (eIF-5A) (COG0231): CPZ00_RS04940 (WP_096391604.1, 125 aa)
- InfA, Translation initiation factor IF-1 (COG0361): CPZ00_RS07910 (WP_096390399.1, 95 aa), CPZ00_RS10985 (WP_096390917.1, 94 aa)
- FusA, Translation elongation factor EF-G, a GTPase (COG0480): CPZ00_RS09635 (WP_096390690.1, 729 aa)
- InfB, Translation initiation factor IF-2, a GTPase (COG0532): CPZ00_RS06440 (WP_096390148.1, 597 aa)
- SUI2, Translation initiation factor 2, alpha subunit (eIF-2alpha) (COG1093): CPZ00_RS10300 (WP_096390800.1, 266 aa)
- GCD2, Translation initiation factor 2B subunit, eIF-2B alpha/beta/delta family (COG1184): CPZ00_RS01165 (WP_096388989.1, 291 aa), CPZ00_RS03870 (WP_096389716.1, 348 aa)
- eRF1, Peptide chain release factor 1 (eRF1) (COG1503): CPZ00_RS09015 (WP_096390587.1, 416 aa)
- GCD7, Translation initiation factor 2, beta subunit (eIF-2beta)/eIF-5 N-terminal domain (COG1601): CPZ00_RS00750 (WP_096388927.1, 134 aa), CPZ00_RS09380 (WP_096390645.1, 201 aa)
- TIF6, Translation initiation factor 6 (eIF-6) (COG1976): CPZ00_RS09825 (WP_096390723.1, 221 aa)
- EFB1, Translation elongation factor EF-1beta (COG2092): CPZ00_RS01830 (WP_096389130.1, 88 aa)
- TEF1, Translation elongation factor EF-1alpha (GTPase) (COG5256): CPZ00_RS06805 (WP_096390211.1, 424 aa), CPZ00_RS09625 (WP_096390688.1, 421 aa)
- GCD11, Translation initiation factor 2, gamma subunit (eIF-2gamma, GTPase) (COG5257): CPZ00_RS02815 (WP_096389493.1, 407 aa)
Not found in this genome: TufA (COG0050), Pth (COG0193), PrfA (COG0216), Tsf (COG0264), InfC (COG0290), PrfB (COG1186), SelB (COG3276), PrfC (COG4108)

Pathway or system: Translation factors.
